# Flagellar assembly - Rhodopseudomonas boonkerdii
KEGG pathway rbk02040
Organism: Rhodopseudomonas boonkerdii (Prokaryotes > Bacteria > Alphaproteobacteria > Rhodopseudomonas)
Genes are placed on KEGG's reference pathway by orthology. The organism may not use every step.
Class: Cellular Processes > Cell motility

[Genes]
  fliE (E0H22_25545): flagellar hook-basal body complex protein FliE [K02408]
  fliE (E0H22_18345): flagellar hook-basal body complex protein FliE [K02408]
  fliF (E0H22_25500): flagellar M-ring protein FliF [K02409]
  fliF (E0H22_07510): flagellar M-ring protein FliF [K02409]
  fliG (E0H22_25565): flagellar motor switch protein FliG [K02410]
  fliG (E0H22_07505): flagellar motor switch protein FliG [K02410]
  fliH (E0H22_07500): flagellar assembly protein H [K02411]
  fliI (E0H22_25595): flagellar protein export ATPase FliI [K02412; EC 7.4.2.8]
  fliI (E0H22_07935): flagellar protein export ATPase FliI [K02412; EC 7.4.2.8]
  fliJ (E0H22_07940): flagellar export protein FliJ [K02413]
  E0H22_07525: flagellar hook-length control protein FliK [K02414]
  E0H22_25515: flagellar basal body-associated FliL family protein [K02415]
  fliL (E0H22_18390): flagellar basal body-associated protein FliL [K02415]
  E0H22_25580: flagellar motor switch protein FliM [K02416]
  fliM (E0H22_18385): flagellar motor switch protein FliM [K02416]
  fliN (E0H22_25570): flagellar motor switch protein FliN [K02417]
  fliN (E0H22_07495): flagellar motor switch protein FliN [K02417]
  fliN (E0H22_11475): flagellar motor switch protein FliN [K02417]
  fliP (E0H22_25510): flagellar biosynthesis protein FliP [K02419]
  fliP (E0H22_18365): flagellar biosynthesis protein FliP [K02419]
  fliQ (E0H22_25440): flagellar biosynthetic protein FliQ [K02420]
  fliQ (E0H22_18340): flagellar biosynthesis protein FliQ [K02420]
  E0H22_25430: flagellar biosynthesis protein FliR [K02421]
  fliR (E0H22_18335): flagellar type III secretion system protein FliR [K02421]
  flhA (E0H22_25435): flagellar biosynthesis protein FlhA [K02400]
  flhA (E0H22_07960): flagellar biosynthesis protein FlhA [K02400]
  flhB (E0H22_25560): flagellar biosynthesis protein FlhB [K02401]
  flhB (E0H22_18330): flagellar biosynthesis protein FlhB [K02401]
  flgA (E0H22_25535): flagellar basal body P-ring formation protein FlgA [K02386]
  flgA (E0H22_18405): flagellar basal body P-ring formation protein FlgA [K02386]
  flgB (E0H22_25555): flagellar basal body rod protein FlgB [K02387]
  flgB (E0H22_18355): flagellar basal body rod protein FlgB [K02387]
  flgC (E0H22_25550): flagellar basal body rod protein FlgC [K02388]
  flgC (E0H22_18350): flagellar basal body rod protein FlgC [K02388]
  flgD (E0H22_25445): flagellar hook assembly protein FlgD [K02389]
  E0H22_07520: flagellar biosynthesis protein FlgD [K02389]
  E0H22_25470: flagellar hook protein FlgE [K02390]
  E0H22_18485: flagellar hook-basal body complex protein [K02390]
  flgF (E0H22_25590): flagellar basal-body rod protein FlgF [K02391]
  E0H22_15510: flagellar hook-basal body complex protein [K02391]
  flgF (E0H22_18395): flagellar basal-body rod protein FlgF [K02391]
  flgG (E0H22_25540): flagellar basal-body rod protein FlgG [K02392]
  flgG (E0H22_18400): flagellar basal-body rod protein FlgG [K02392]
  flgH (E0H22_25520): flagellar basal body L-ring protein FlgH [K02393]
  E0H22_18410: flagellar basal body L-ring protein FlgH [K02393]
  flgI (E0H22_25530): flagellar basal body P-ring protein FlgI [K02394]
  E0H22_18430: flagellar basal body P-ring protein FlgI [K02394]
  E0H22_25420: hypothetical protein [K02395]
  flgJ (E0H22_18435): flagellar rod assembly protein FlgJ [K02395]
  flgK (E0H22_25465): flagellar hook-associated protein FlgK [K02396]
  flgK (E0H22_18480): flagellar hook-associated protein FlgK [K02396]
  E0H22_25460: flagellar hook-associated family protein [K02397]
  E0H22_18475: flagellar biosynthesis protein FlgL [K02397]
  E0H22_25505: flagellin [K02406]
  E0H22_18465: flagellar protein [K02406]
  E0H22_18470: flagellar protein [K02406]
  motA (E0H22_25585): flagellar motor stator protein MotA [K02556]
  E0H22_11190: flagellar motor protein PomA [K02556]
  E0H22_25490: MotB family protein [K02557]
  E0H22_11195: hypothetical protein [K02557]
  E0H22_21030: peptidoglycan -binding protein [K02557]
  E0H22_25480: flagellar hook-length control protein FliK [K10565]
  rpoD (E0H22_19865): RNA polymerase sigma factor RpoD [K03086]
  rpoN (E0H22_01720): RNA polymerase sigma-54 factor [K03092]
  E0H22_07490: sigma-54-dependent Fis family transcriptional regulator [K10943]
